Protoheme biosynthesis in Neorhizobium alkalisoli

Class: Porphyrin-containing compound metabolism. Proteins placed by automatic annotation (unreviewed entries).

Sub-pathway: protoheme from protoporphyrin-IX
Step 1 of 1: protoporphyrin ferrochelatase (EC 4.98.1.1); coproporphyrin ferrochelatase (EC 4.99.1.9). Genes: hemH (FHW37_103961, A0A561QXJ7)
  heme b + 2 H(+) = protoporphyrin IX + Fe(2+) [RHEA:22584]
  Fe-coproporphyrin III + 2 H(+) = coproporphyrin III + Fe(2+) [RHEA:49572]
